Organism: Aptenodytes forsteri. Proteins placed by automatic annotation (unreviewed entries).

Member: succinate-semialdehyde dehydrogenase (NAD(+)) (EC 1.2.1.24); succinate-semialdehyde dehydrogenase [NAD(P)(+)] (EC 1.2.1.16). Genes: AS27_06474 (A0A087RDD1)
  succinate semialdehyde + NAD(+) + H2O = succinate + NADH + 2 H(+) [RHEA:13217]

Pathway: 4-aminobutanoate degradation (amino-acid degradation) in Aptenodytes forsteri.
